A KEGG organism pathway
Organism: Agromyces badenianii (Prokaryotes > Bacteria > Actinomycetota > Agromyces)
The steps and any description are KEGG's general ones. This genome's genes are matched to them by orthology.

Reaction sequence 1:
1. beta-D-Glucose 6-phosphate => D-Glucono-1,5-lactone 6-phosphate. beta-D-Glucose 6-phosphate + NADP+ <=> D-Glucono-1,5-lactone 6-phosphate + NADPH + H+ (R02736, EC 1.1.1.363, 1.1.1.49). Catalysed by glucose-6-phosphate 1-dehydrogenase: DCE93_07895. Alternatively: beta-D-Glucose 6-phosphate + NAD+ <=> D-Glucono-1,5-lactone 6-phosphate + NADH + H+ (R10907, EC 1.1.1.363). Catalysed by glucose-6-phosphate 1-dehydrogenase: DCE93_07895.
2. D-Glucono-1,5-lactone 6-phosphate => 6-Phospho-D-gluconate. D-Glucono-1,5-lactone 6-phosphate + H2O <=> 6-Phospho-D-gluconate (R02035, EC 3.1.1.31). Catalysed by 6-phosphogluconolactonase: pgl (DCE93_07905); 6-phosphogluconolactonase: DCE93_03210.
3. 6-Phospho-D-gluconate => D-Ribulose 5-phosphate. 6-Phospho-D-gluconate + NADP+ <=> D-Ribulose 5-phosphate + CO2 + NADPH + H+ (R01528, EC 1.1.1.44). Catalysed by 6-phosphogluconate dehydrogenase: DCE93_03675. Alternatively: 6-Phospho-D-gluconate + NAD+ <=> D-Ribulose 5-phosphate + CO2 + NADH + H+ (R10221, EC 1.1.1.343). Catalysed by 6-phosphogluconate dehydrogenase: DCE93_03675.
4. D-Ribulose 5-phosphate <=> D-Xylulose 5-phosphate (R01529, EC 5.1.3.1). Catalysed by ribulose-phosphate 3-epimerase: rpe (DCE93_08070).
5. From the product of step 3: D-Ribulose 5-phosphate <=> D-Ribose 5-phosphate. D-Ribose 5-phosphate <=> D-Ribulose 5-phosphate (R01056, EC 5.3.1.6). Catalysed by ribose 5-phosphate isomerase B: DCE93_08540.
6. D-Ribose 5-phosphate + D-Xylulose 5-phosphate <=> Sedoheptulose 7-phosphate + D-Glyceraldehyde 3-phosphate. Sedoheptulose 7-phosphate + D-Glyceraldehyde 3-phosphate <=> D-Ribose 5-phosphate + D-Xylulose 5-phosphate (R01641, EC 2.2.1.1). Catalysed by transketolase: DCE93_07880.
7. Sedoheptulose 7-phosphate + D-Glyceraldehyde 3-phosphate <=> D-Erythrose 4-phosphate + D-Fructose 6-phosphate (R08575, EC 2.2.1.2). Catalysed by transaldolase: tal (DCE93_07885).
8. D-Erythrose 4-phosphate + D-Xylulose 5-phosphate <=> D-Fructose 6-phosphate + D-Glyceraldehyde 3-phosphate. D-Fructose 6-phosphate + D-Glyceraldehyde 3-phosphate <=> D-Erythrose 4-phosphate + D-Xylulose 5-phosphate (R01067, EC 2.2.1.1). Catalysed by transketolase: DCE93_07880.
9. D-Fructose 6-phosphate <=> alpha-D-Glucose 6-phosphate. alpha-D-Glucose 6-phosphate <=> D-Fructose 6-phosphate (R13199, EC 5.3.1.9). Catalysed by glucose-6-phosphate isomerase: DCE93_07890.
10. alpha-D-Glucose 6-phosphate <=> beta-D-Glucose 6-phosphate (R02739, EC 5.3.1.9). Catalysed by glucose-6-phosphate isomerase: DCE93_07890.

Reaction sequence 2:
1. D-Ribulose 5-phosphate + Formaldehyde <=> D-arabino-Hex-3-ulose 6-phosphate (R05338, EC 4.1.2.43). Catalysed by 3-hexulose-6-phosphate synthase: DCE93_00160.
2. D-arabino-Hex-3-ulose 6-phosphate <=> D-Fructose 6-phosphate (R05339, EC 5.3.1.27). Catalysed by 6-phospho-3-hexuloisomerase: hxlB (DCE93_00165).
3. D-Fructose 6-phosphate => D-Fructose 1,6-bisphosphate. ATP + D-Fructose 6-phosphate <=> ADP + D-Fructose 1,6-bisphosphate (R00756, EC 2.7.1.11). Catalysed by ATP-dependent phosphofructokinase / diphosphate-dependent phosphofructokinase: DCE93_05255.
4. D-Fructose 1,6-bisphosphate <=> D-Glyceraldehyde 3-phosphate. D-Fructose 1,6-bisphosphate <=> Glycerone phosphate + D-Glyceraldehyde 3-phosphate (R01068, EC 4.1.2.13). Catalysed by fructose-bisphosphate aldolase, class II: DCE93_03895.

Further reactions:
* 2-Dehydro-3-deoxy-6-phospho-D-gluconate <=> D-Glyceraldehyde 3-phosphate + Pyruvate (R05605, EC 4.1.2.14). Catalysed by 2-dehydro-3-deoxyphosphogluconate aldolase / (4S)-4-hydroxy-2-oxoglutarate aldolase: DCE93_10455.
* D-Ribose 5-phosphate <=> 5-Phospho-alpha-D-ribose 1-diphosphate. ATP + D-Ribose 5-phosphate <=> AMP + 5-Phospho-alpha-D-ribose 1-diphosphate (R01049, EC 2.7.6.1). Catalysed by ribose-phosphate pyrophosphokinase: DCE93_03645.
* 2-Dehydro-3-deoxy-D-gluconate => 2-Dehydro-3-deoxy-6-phospho-D-gluconate. ATP + 2-Dehydro-3-deoxy-D-gluconate <=> ADP + 2-Dehydro-3-deoxy-6-phospho-D-gluconate (R01541, EC 2.7.1.45). Catalysed by 2-dehydro-3-deoxygluconokinase: DCE93_10460.
* D-Xylulose 5-phosphate => D-Glyceraldehyde 3-phosphate. D-Xylulose 5-phosphate + Orthophosphate <=> Acetyl phosphate + D-Glyceraldehyde 3-phosphate + H2O (R01621, EC 4.1.2.9). Catalysed by xylulose-5-phosphate/fructose-6-phosphate phosphoketolase: DCE93_12270.
* D-Fructose 6-phosphate <=> D-Fructose 1,6-bisphosphate. Diphosphate + D-Fructose 6-phosphate <=> Orthophosphate + D-Fructose 1,6-bisphosphate (R00764, EC 2.7.1.90). Catalysed by ATP-dependent phosphofructokinase / diphosphate-dependent phosphofructokinase: DCE93_05255.
* D-Fructose 1,6-bisphosphate => D-Fructose 6-phosphate. D-Fructose 1,6-bisphosphate + H2O <=> D-Fructose 6-phosphate + Orthophosphate (R00762, EC 3.1.3.11). Catalysed by fructose-1,6-bisphosphatase II: glpX (DCE93_03900), glpX (DCE93_03905).
* alpha-D-Glucose 6-phosphate <=> beta-D-Fructose 6-phosphate (R02740, EC 5.3.1.9). Catalysed by glucose-6-phosphate isomerase: DCE93_07890.
* D-Gluconic acid => 6-Phospho-D-gluconate. ATP + D-Gluconic acid <=> ADP + 6-Phospho-D-gluconate (R01737, EC 2.7.1.12). Catalysed by gluconokinase: DCE93_02950.
* D-Ribose <=> D-Ribose 5-phosphate. ATP + D-Ribose <=> ADP + D-Ribose 5-phosphate (R01051, EC 2.7.1.15). Catalysed by ribokinase: DCE93_00260, DCE93_13525.
* alpha-D-Ribose 1-phosphate <=> D-Ribose 5-phosphate (R01057, EC 5.4.2.2). Catalysed by phosphoglucomutase: DCE93_01160.
* 2-Deoxy-D-ribose 5-phosphate <=> D-Glyceraldehyde 3-phosphate. 2-Deoxy-D-ribose 5-phosphate <=> D-Glyceraldehyde 3-phosphate + Acetaldehyde (R01066, EC 4.1.2.4). Catalysed by deoxyribose-phosphate aldolase: deoC (DCE93_05200).
* Deoxyribose <=> 2-Deoxy-D-ribose 5-phosphate. 2-Deoxy-D-ribose 5-phosphate + ADP <=> Deoxyribose + ATP (R02750, EC 2.7.1.15). Catalysed by ribokinase: DCE93_00260, DCE93_13525.

Compounds on the reference map, across all species:
Pyruvate; D-Glucose; D-Fructose 6-phosphate; D-Ribose 5-phosphate; D-Glyceraldehyde 3-phosphate; 5-Phospho-alpha-D-ribose 1-diphosphate; D-Ribose; 3-Phospho-D-glycerate; D-Glucono-1,5-lactone; D-Ribulose 5-phosphate; 2-Dehydro-3-deoxy-D-gluconate; beta-D-Glucose; D-Xylulose 5-phosphate; D-Gluconic acid; D-Glycerate; D-Erythrose 4-phosphate; 6-Phospho-D-gluconate; D-Fructose 1,6-bisphosphate; D-Glyceraldehyde; alpha-D-Ribose 1-phosphate; 2-Phospho-D-glycerate; alpha-D-Glucose 6-phosphate; 2-Deoxy-D-ribose 1-phosphate; 2-Deoxy-D-ribose 5-phosphate; D-Ribose 1,5-bisphosphate; beta-D-Glucose 6-phosphate; D-Ribulose 1,5-bisphosphate; 6-Phospho-2-dehydro-D-gluconate; D-Glucono-1,5-lactone 6-phosphate; Deoxyribose; Sedoheptulose; 2-Amino-2-deoxy-D-gluconate; 2-Dehydro-3-deoxy-6-phospho-D-gluconate; Sedoheptulose 7-phosphate; D-arabino-Hex-3-ulose 6-phosphate; 2-Keto-D-gluconic acid; D-Glucosaminate-6-phosphate

This pathway is Pentose phosphate pathway - Agromyces badenianii.
KEGG pathway agm00030
Class: Metabolism > Carbohydrate metabolism

The pentose phosphate pathway is a process of glucose turnover that produces NADPH as reducing equivalents and pentoses as essential parts of nucleotides. There are two different phases in the pathway. One is irreversible oxidative phase in which glucose-6P is converted to ribulose-5P by oxidative decarboxylation, and NADPH is generated. The other is reversible non-oxidative phase in which phosphorylated sugars are interconverted to generate xylulose-5P, ribulose-5P, and ribose-5P. Phosphoribosyl pyrophosphate (PRPP) formed from ribose-5P is an activated compound used in the biosynthesis of histidine and purine/pyrimidine nucleotides. This pathway map also shows the Entner-Doudoroff pathway where 6-P-gluconate is dehydrated and then cleaved into pyruvate and glyceraldehyde-3P.

Modules complete in this genome:
* Formaldehyde assimilation, ribulose monophosphate pathway (M00345)
* Pentose phosphate pathway (Pentose phosphate cycle) (M00004)
* PRPP biosynthesis, ribose-5P => PRPP (M00005)
* Pentose phosphate pathway, oxidative phase, glucose-6P => ribulose-5P (M00006)
* Pentose phosphate pathway, non-oxidative phase, fructose-6P => ribose-5P (M00007)

Related pathways:
* Glycolysis / Gluconeogenesis; Pentose and glucuronate interconversions; Galactose metabolism; Purine metabolism; Pyrimidine metabolism; Histidine metabolism; Glyoxylate and dicarboxylate metabolism; Vitamin B6 metabolism
